MapMan bin: Amino acid metabolism > biosynthesis > aspartate family > aspartate-derived amino acids > isoleucine > ketol-acid reductoisomerase
Species: Aegilops tauschii
Database: MapMan bin assignment (PLAZA 5.0)
Identifier: 4.1.2.2.8.4
Parent bin: Amino acid metabolism > biosynthesis > aspartate family > aspartate-derived amino acids > isoleucine

Genes assigned to this bin (1):
- AET1Gv20981300
